# 11 > 3 > 2 > 3 > 1 > 1 > 1

Organism: Solanum tuberosum
Source: MapMan bin assignment (Mercator4 v7, UniTato)

Genes assigned to this bin (2):
- Sotub11g024830
- PGSC0003DMG400026529

Identifier: 11.3.2.3.1.1.1
Parent bin: Chromatin organisation > post-translational histone modification > histone acetylation > HD1-type histone deacetylase activities > class-I histone deacetylase activities > HDA9-PWR deacetylation complex
